Carbohydrate-active enzymes of one genome, by CAZy family (locus or protein name [GenBank protein]).
Glycoside Hydrolases (GH) in 44 proteins; GlycosylTransferases (GT) in 44 proteins; Carbohydrate Esterases (CE) in 1 proteins; Carbohydrate-Binding Modules (CBM) in 7 proteins

GH1
  AIF0345_0411 (BglA) [WKR20530.1]
  AIF0345_1754 (BglH) [WKR21828.1]
GH2
  AIF0345_3140 (Ebga_1) [WKR23165.1]
  AIF0345_0154 (Ebga_2) [WKR20283.1]
  AIF0345_2586 (LacZ) [WKR22634.1]
  AIF0345_2613 (UidA) [WKR22661.1]
GH3
  AIF0345_2836 (NagZ) [WKR22876.1]
  AIF0345_1017 [WKR21119.1]
  AIF0345_2374 [WKR22425.1]
GH4
  AIF0345_1336 (ChbF) [WKR21425.1]
GH5
  AIF0345_1689 [WKR21764.1]
GH13
  AIF0345_3209 (AmS) [WKR23230.1]
  AIF0345_3201 (GlgE) [WKR23222.1]
  AIF0345_3050 (NplT) [WKR23080.1]
  AIF0345_0189 (PulA) [WKR20318.1]
  AIF0345_1025 (MalL) [WKR21127.1]
  AIF0345_1052 (TreS) [WKR21153.1]
  AIF0345_1553 (TreY) [WKR21630.1]
  AIF0345_1053 (Glge1) [WKR21154.1]
  AIF0345_2184 (TreA) [WKR22242.1]
  AIF0345_2366 (AmyS) [WKR22417.1]
  AIF0345_2188 [WKR22246.1]
GH15
  AIF0345_2976 [WKR23008.1]
GH30
  AIF0345_3277 [WKR23298.1]
GH31
  AIF0345_2626 (YicI) [WKR22674.1]
  AIF0345_1023 [WKR21125.1]
  AIF0345_2621 [WKR22669.1]
GH32
  AIF0345_1694 (ScrB) [WKR21769.1]
GH36
  AIF0345_2898 [WKR22938.1]
  AIF0345_2620 [WKR22668.1]
  AIF0345_2447 (RafA) [WKR22496.1]
GH38
  AIF0345_1720 (MngB) [WKR21795.1]
GH42
  AIF0345_3278 [WKR23299.1]
GH51
  AIF0345_2583 (AbfA) [WKR22631.1]
GH77
  AIF0345_2248 (MalQ) [WKR22304.1]
GH78
  AIF0345_0408 [WKR20527.1]
  AIF0345_0400 [WKR20519.1]
  AIF0345_0412 [WKR20531.1]
GHnc
  AIF0345_1395 [WKR21482.1]
GT1
  AIF0345_1963 [WKR22028.1]
GT2
  AIF0345_2670 [WKR22716.1]
  AIF0345_3136 [WKR23161.1]
  AIF0345_2669 [WKR22715.1]
  AIF0345_3038 [WKR23068.1]
  AIF0345_2668 [WKR22714.1]
  AIF0345_0836 [WKR20943.1]
  AIF0345_0831 (Glft2) [WKR20938.1]
  AIF0345_0858 [WKR20965.1]
  AIF0345_0797 (ArnC) [WKR20904.1]
  AIF0345_0840 [WKR20947.1]
  AIF0345_0838 [WKR20945.1]
  AIF0345_1679 [WKR21754.1]
  AIF0345_2180 (TuaG) [WKR22238.1]
  AIF0345_2017 [WKR22080.1]
GT2+GT2
  AIF0345_0825 [WKR20932.1]
GT4
  AIF0345_3247 [WKR23268.1]
  AIF0345_2674 (Msha_6) [WKR22720.1]
  AIF0345_2872 (TreT) [WKR22912.1]
  AIF0345_2673 [WKR22719.1]
  AIF0345_0802 (Msha_1) [WKR20909.1]
  AIF0345_0386 [WKR20505.1]
  AIF0345_0428 [WKR20547.1]
  AIF0345_0808 [WKR20915.1]
  AIF0345_1388 [WKR21475.1]
  AIF0345_1269 [WKR21362.1]
  AIF0345_1563 (PimA) [WKR21638.1]
  AIF0345_1259 (Msha_2) [WKR21352.1]
  AIF0345_1270 [WKR21363.1]
  AIF0345_1964 (Msha_3) [WKR22029.1]
  AIF0345_1897 (GlgM) [WKR21964.1]
  AIF0345_2006 (PimB) [WKR22069.1]
  AIF0345_1965 (Msha_4) [WKR22030.1]
GT4+GT4
  AIF0345_2178 (Msha_5) [WKR22236.1]
GT28
  AIF0345_2045 (MurG) [WKR22105.1]
GT35
  AIF0345_1049 (MalP) [WKR21150.1]
GT39
  AIF0345_0542 [WKR20656.1]
GT51
  AIF0345_3257 (Mtga_1) [WKR23278.1]
  AIF0345_0326 (Mtga_2) [WKR20446.1]
GT87
  AIF0345_0503 [WKR20620.1]
GTnc
  AIF0345_0804 (fragment) [WKR20911.1]
  AIF0345_0805 (fragment) [WKR20912.1]
  AIF0345_1261 [WKR21354.1]
  AIF0345_1263 [WKR21356.1]
CE9
  AIF0345_2339 (NagA) [WKR22390.1]
CBM48+GH13
  AIF0345_0157 (Glgx_3) [WKR20286.1]
  AIF0345_1554 (Glgx_2) [WKR21631.1]
  AIF0345_1552 (TreZ) [WKR21629.1]
  AIF0345_1061 (Glgx_1) [WKR21162.1]
  AIF0345_1050 (GlgB) [WKR21151.1]
CBM50
  AIF0345_0877 [WKR20984.1]
CBMnc
  AIF0345_3117 [WKR23144.1]

The entry described above is Actinomyces israelii F0345.